A KEGG organism pathway
Organism: Klebsiella quasipneumoniae (Prokaryotes > Bacteria > Enterobacteria > Klebsiella)
Projected from a reference pathway through KEGG orthologs, so not all of it need apply to this organism.

[Reactions]
  L-Methionine => S-Adenosyl-L-methionine. Orthophosphate + Diphosphate + S-Adenosyl-L-methionine <=> ATP + L-Methionine + H2O (R00177, EC 2.5.1.6). Catalysed by S-adenosylmethionine synthetase: AVR78_00765.
  cis-beta-D-Glucosyl-2-hydroxycinnamate => cis-2-Hydroxycinnamate. cis-beta-D-Glucosyl-2-hydroxycinnamate + H2O <=> cis-2-Hydroxycinnamate + D-Glucose (R04998, EC 3.2.1.21). Catalysed by beta-glucosidase: AVR78_22095.
  3-Dehydroshikimate => 3,5-Dehydroshikimate. 3-Dehydroshikimate + NADP+ <=> 3,5-Dehydroshikimate + NADPH + H+ (R12885, EC 1.1.1.25). Catalysed by shikimate dehydrogenase: AVR78_02250.

[Compounds on the reference map, across all species]
S-Adenosyl-L-methionine; Acetyl-CoA; Oxaloacetate; L-Aspartate; L-Methionine; Phosphoenolpyruvate; L-Tryptophan; L-Phenylalanine; L-Tyrosine; Malonyl-CoA; Anthranilate; Agmatine; p-Coumaroyl-CoA; Chorismate; Prephenate; Caffeoyl-CoA; Geranylgeranyl diphosphate; Feruloyl-CoA; trans-Cinnamate; trans,trans-Farnesyl diphosphate; Indole; Shikimate; Coniferyl alcohol; Squalene; Bergaptol; Xanthotoxol; (S)-2,3-Epoxysqualene; 1-O-Galloyl-beta-D-glucose; 3-(2-Hydroxyphenyl)propanoate; Gallate; Scopolin; Bergapten; Scopoletin; trans-2-Hydroxycinnamate; Xanthotoxin; Isopimpinellin; Dihydrocoumarin; 3-Dehydroshikimate; 5-Hydroxyxanthotoxin; Indoleglycerol phosphate; p-Coumaroylagmatine; Pentagalloylglucose; DIMBOA-glucoside; trans-beta-D-Glucosyl-2-hydroxycinnamate; Nicotianamine; (+)-Pinoresinol; cis-2-Hydroxycinnamate; cis-beta-D-Glucosyl-2-hydroxycinnamate; Coumarin; Zeaxanthin; Dronabinol; Cannabidiol; Gramine; Hordatine A; Hordatine B; Crocetin; Crocin; beta-Amyrin; Echinocystic acid; Ginsenoside Rg1; Quillaic acid; Angelicin; Esculetin; Fraxetin; Marmesin; Psoralen; Scoparone; Umbelliferone; Deoxypodophyllotoxin; Dihydroanhydropodorhizol; Lariciresinol; Matairesinol; Cannabidiolic acid; Podophyllotoxin; 3-Hydroxyindolin-2-one; Indolin-2-one; 2'-Deoxymugineic acid; 3''-Deamino-3''-oxonicotianamine; Mugineic acid; 3-Epihydroxymugineic acid; 3-Epihydroxy-2'-deoxymugineic acid; HBOA; DIBOA; DIBOA-glucoside; Picrocrocin; Safranal; Oleanolic acid; trans-Crocetin (beta-D-glucosyl) (beta-D-gentibiosyl) ester; TRIBOA-glucoside; Isoscopoletin; Osthenol; Demethylsuberosin; Secoisolariciresinol; Feruloylagmatine; (+)-Columbianetin; Crocetin dialdehyde; (3S)-3-Hydroxycyclocitral; Dammarenediol-II; beta-D-Glucosyl crocetin; Bis(beta-D-glucosyl) crocetin; beta-D-Gentiobiosyl crocetin; Cannabigerolate; 3,5,7-Trioxododecanoyl-CoA; 2,4-Dihydroxy-6-pentylbenzoate; (-)-Lariciresinol; (-)-Pinoresinol; (+)-Secoisolariciresinol; Ginsenoside Rb1; Protopanaxadiol; Protopanaxatriol; Ginsenoside Rd; Ginsenoside Rg3; Ginsenoside F2; Ginsenoside F1; beta-Citraurin; Bursehernin; (-)-5'-Demethylyatein; Pluviatolide; 6-Hydroxyferuloyl-CoA; 3-(Aminomethyl)indole; (1H-Indol-3-yl)-N-methylmethanamine; Delta9-Tetrahydrocannabinolate; Sideretin; 2,4-Dihydroxycinnamoyl-CoA; Ginsenoside C-K; (20S)-Ginsenoside Rh2; Ginsenoside Rh1; Bergamottin; Epoxybergamottin; 6',7'-Dihydroxybergamottin; 3,5-Dehydroshikimate; 5,8-Dihydroxypsoralen; 8-Hydroxybergapten; 6,7,8-Trihydroxycoumarin; Quillaic acid 3-O-beta-D-glucuronide; Quillaic acid 3-O-beta-D-galactosyl-1,2-beta-D-glucuronide; Quillaic acid 3-O-beta-D-xylosyl-1,3-(beta-D-galactosyl-1,2)-beta-D-glucuronide; Quillaic acid 3-O-alpha-L-rhamnosyl-1,3-(beta-D-galactosyl-1,2)-beta-D-glucuronide; Quillaic acid 3-O-beta-D-xylosyl-1,3-(beta-D-galactosyl-1,2)-beta-D-glucuronide-28-O-beta-D-fucoside; Quillaic acid 3-O-alpha-L-rhamnosyl-1,3-(beta-D-galactosyl-1,2)-beta-D-glucuronide-28-O-beta-D-fucoside; Quillaic acid 3-O-beta-D-xylosyl-1,3-(beta-D-galactosyl-1,2)-beta-D-glucuronide-28-O-alpha-L-rhamnosyl-1,2-beta-D-fucoside; Quillaic acid 3-O-alpha-L-rhamnosyl-1,3-(beta-D-galactosyl-1,2)-beta-D-glucuronide-28-O-alpha-L-rhamnosyl-1,2-beta-D-fucoside; Quillaic acid 3-O-beta-D-xylosyl-1,3-(beta-D-galactosyl-1,2)-beta-D-glucuronide-28-O-beta-D-xylosyl-1,4-alpha-L-rhamnosyl-1,2-beta-D-fucoside; Quillaic acid 3-O-alpha-L-rhamnosyl-1,3-(beta-D-galactosyl-1,2)-beta-D-glucuronide-28-O-beta-D-xylosyl-1,4-alpha-L-rhamnosyl-1,2-beta-D-fucoside; Quillaic acid 3-O-beta-D-xylosyl-1,3-(beta-D-galactosyl-1,2)-beta-D-glucuronide-28-O-beta-D-xylosyl-1,3-beta-D-xylosyl-1,4-alpha-L-rhamnosyl-1,2-beta-D-fucoside; Quillaic acid 3-O-alpha-L-rhamnosyl-1,3-(beta-D-galactosyl-1,2)-beta-D-glucuronide-28-O-beta-D-xylosyl-1,3-beta-D-xylosyl-1,4-alpha-L-rhamnosyl-1,2-beta-D-fucoside; Quillaic acid 3-O-beta-D-xylosyl-1,3-(beta-D-galactosyl-1,2)-beta-D-glucuronide-28-O-beta-D-apiosyl-1,3-beta-D-xylosyl-1,4-alpha-L-rhamnosyl-1,2-beta-D-fucoside; Quillaic acid 3-O-alpha-L-rhamnosyl-1,3-(beta-D-galactosyl-1,2)-beta-D-glucuronide-28-O-beta-D-apiosyl-1,3-beta-D-xylosyl-1,4-alpha-L-rhamnosyl-1,2-beta-D-fucoside; Quillaic acid 3-O-beta-D-xylosyl-1,3-(beta-D-galactosyl-1,2)-beta-D-glucuronide 28-O-beta-D-apiosyl-1,3-beta-D-xylosyl-1,4-(beta-D-glucosyl-1,3)-alpha-L-rhamnosyl-1,2-(alpha-L-rhamnosyl-1,3)-4-O-acetyl-beta-D-fucoside

The pathway described above: Biosynthesis of various plant secondary metabolites - Klebsiella quasipneumoniae
KEGG pathway kqu00999
Class: Metabolism > Biosynthesis of other secondary metabolites

[Related pathways]
  Glycolysis / Gluconeogenesis; Citrate cycle (TCA cycle); Cysteine and methionine metabolism; Phenylalanine, tyrosine and tryptophan biosynthesis; Terpenoid backbone biosynthesis
